Organism: Arabidopsis lyrata. PlantSEED functional roles with their genes and reactions; genes were assigned by protein similarity to curated Arabidopsis enzymes.

Pyruvate kinase (EC 2.7.1.40)
  genes: 473436, 495356, 902775, 906680, 479804, 329043, 866992, 867009, 495726, 917782, 487699, 340564, 919664
  ATP + Pyruvate <=> ADP + Phosphoenolpyruvate + H+
Enolase (EC 4.2.1.11)
  genes: 869211, 906676, 902771, 895270
  2-Phospho-D-glycerate <=> H2O + Phosphoenolpyruvate
Protein CP12, regulation of Calvin cycle via association/dissociation of PRK/CP12/GAPDH complex
  genes: 895539, 483917, 486746
  NADP + Phosphate + Glyceraldehyde3-phosphate <=> NADPH + H+ + 1,3-Bisphospho-D-glycerate
  ATP + D-Ribulose5-phosphate <=> ADP + H+ + D-Ribulose 1,5-bisphosphate
2,3-bisphosphoglycerate-dependent phosphoglycerate mutase (EC 5.4.2.11)
  genes: 316714, 472450
  2-Phospho-D-glycerate <=> 3-Phosphoglycerate
2,3-bisphosphoglycerate-independent phosphoglycerate mutase (EC 5.4.2.12)
  genes: 865488, 489806, 471079, 478159
  2-Phospho-D-glycerate <=> 3-Phosphoglycerate
Ribulose bisphosphate carboxylase large chain (EC 4.1.1.39)
  genes: 876385, 475563, 475602
  O2 + D-Ribulose 1,5-bisphosphate => 2 H+ + 3-Phosphoglycerate + 2-Phosphoglycolate
  H2O + CO2 + D-Ribulose 1,5-bisphosphate <=> 2 H+ + 2 3-Phosphoglycerate
Ribulose bisphosphate carboxylase small chain (EC 4.1.1.39)
  genes: 475805, 494136, 494137
  O2 + D-Ribulose 1,5-bisphosphate => 2 H+ + 3-Phosphoglycerate + 2-Phosphoglycolate
  H2O + CO2 + D-Ribulose 1,5-bisphosphate <=> 2 H+ + 2 3-Phosphoglycerate
Transketolase (EC 2.2.1.1)
  genes: 486548, 912239
  Glyceraldehyde3-phosphate + beta-D-Fructose 6-phosphate <=> D-Xylulose5-phosphate + D-Erythrose4-phosphate
  Glyceraldehyde3-phosphate + Sedoheptulose7-phosphate <=> ribose-5-phosphate + D-Xylulose5-phosphate
Ribose 5-phosphate isomerase A (EC 5.3.1.6)
  genes: 484042, 896526, 894942
  ribose-5-phosphate <=> D-Ribulose5-phosphate
Phosphoribulokinase (EC 2.7.1.19)
  genes: 890765
  ATP + D-Ribulose5-phosphate <=> ADP + H+ + D-Ribulose 1,5-bisphosphate
Transaldolase (EC 2.2.1.2)
  genes: 334514, 488161
  Glyceraldehyde3-phosphate + Sedoheptulose7-phosphate <=> D-Erythrose4-phosphate + beta-D-Fructose 6-phosphate
Ribulose-phosphate 3-epimerase (EC 5.1.3.1)
  genes: 893120, 893115, 475014, 919384
  D-Ribulose5-phosphate <=> D-Xylulose5-phosphate

PlantSEED subsystem: Rubisco shunt.
Class: Central Carbon
MetaCyc pathways covered: Rubisco shunt